Kievitone biosynthesis

Organism: Sorghum bicolor
Source: Plant Reactome R-SBI-1119569

Inferred computationally, by protein orthology, from the curated rice pathway; names of forms and residue numbers follow that pathway's proteins.

Part of: Secondary metabolism

Steps:

1. 2'-hydroxygenistein+dimethylallyl-PP->2,3-dehydrokievitone+diphosphate
Equation: 2'-hydroxygenistein + DMAPP => 2,3-dehydrokievitone + PPi
Compartment: cytosol
Enzyme or catalyst: LOC8068071 [plastid stroma], dimethylallyltranstransferase activity (EC 2.5.1.1)
Where:
  DMAPP = prenyl diphosphate

Members (1): LOC8068071